Pantothenate/CoA biosynthesis in Fibrella ES10-3-2-2

Genome GCF_002108455.1 (Bacteroidota); 6 of 13 orthologous groups present.

- PanB, Ketopantoate hydroxymethyltransferase (COG0413; EC 2.1.2.11): A6C57_RS11275 (WP_085412215.1, 272 aa)
- PanD, Aspartate 1-decarboxylase (COG0853; EC 4.1.1.11): A6C57_RS09980 (WP_085411980.1, 123 aa)
- PanC, Pantothenate synthetase (pantoate--beta-alanine ligase, AMP-forming) (COG0414; EC 6.3.2.1): A6C57_RS08480 (WP_085411709.1, 285 aa)
- CoaBC, Phosphopantothenoylcysteine synthetase (COG0452; EC 4.1.1.36;EC 6.3.2.5): A6C57_RS24860 (WP_085414756.1, 400 aa)
- CoaD, Phosphopantetheine adenylyltransferase (COG0669; EC 2.7.7.3): A6C57_RS19980 (WP_085413877.1, 152 aa)
- CoaE, Dephospho-CoA kinase (COG0237; EC 2.7.1.24): A6C57_RS19880 (WP_085413859.1, 194 aa)
Not found in this genome: PanE (COG1893), GadA (COG0076), aPPS (COG1701), CoaA (COG1072), PanK (COG5146), PoK (COG1829), CAB4 (COG1019)
